Organism: Tateyamaria omphalii. Proteins placed by automatic annotation (unreviewed entries).

Member: magnesium-protoporphyrin IX monomethyl ester (oxidative) cyclase (EC 1.14.13.81). Genes: acsF (BWR18_20125, A0A1P8N1K0)
  Mg-protoporphyrin IX 13-monomethyl ester + 3 NADPH + 3 O2 + 2 H(+) = 3,8-divinyl protochlorophyllide a + 3 NADP(+) + 5 H2O [RHEA:33235]
Member: 3,8-divinyl protochlorophyllide a 8-vinyl-reductase (NADPH) (EC 1.3.1.75). Genes: BWR18_03010 (A0A1P8MRV4)
  protochlorophyllide a + NADP(+) = 3,8-divinyl protochlorophyllide a + NADPH + H(+) [RHEA:48884]

Pathway: chlorophyll biosynthesis (porphyrin-containing compound metabolism) in Tateyamaria omphalii.
